L-arabinose degradation via L-ribulose in Pasteurella testudinis DSM 23072

Class: Carbohydrate degradation. Proteins placed by automatic annotation (unreviewed entries).

Sub-pathway: D-xylulose 5-phosphate from L-arabinose (bacterial route)
Step 1 of 3: L-arabinose isomerase (EC 5.3.1.4). Genes: araA (SAMN05660772_02596, A0A1W1V0J6)
  beta-L-arabinopyranose = L-ribulose [RHEA:14821]
